L-methionine biosynthesis via de novo pathway in Histidinibacterium lentulum

Class: Amino-acid biosynthesis. Proteins placed by automatic annotation (unreviewed entries).

Sub-pathway: L-homocysteine from O-succinyl-L-homoserine
Step 1 of 1. Genes: metZ (EAT49_17300, A0A3N2QS44)
  O-succinyl-L-homoserine + hydrogen sulfide = L-homocysteine + succinate [RHEA:27826]

Sub-pathway: L-homoserine from L-aspartate
Step 1 of 3: aspartate kinase (EC 2.7.2.4). Genes: EAT49_03265 (A0A3N2R7J1)
  L-aspartate + ATP = 4-phospho-L-aspartate + ADP [RHEA:23776]
Step 2 of 3: aspartate-semialdehyde dehydrogenase (EC 1.2.1.11). Genes: asd (EAT49_18345, A0A3N2QRE3)
  L-aspartate 4-semialdehyde + phosphate + NADP(+) = 4-phospho-L-aspartate + NADPH + H(+) [RHEA:24284]

Sub-pathway: L-methionine from L-homocysteine (MetH route)
Step 1 of 1: methionine synthase (EC 2.1.1.13). Genes: EAT49_03655 (A0A3N2R7H9)
  (6S)-5-methyl-5,6,7,8-tetrahydrofolate + L-homocysteine = (6S)-5,6,7,8-tetrahydrofolate + L-methionine [RHEA:11172]

Sub-pathway: O-acetyl-L-homoserine from L-homoserine
Step 1 of 1: homoserine O-acetyltransferase (EC 2.3.1.31). Genes: metAA (EAT49_01065, A0A3N2R972)
  L-homoserine + acetyl-CoA = O-acetyl-L-homoserine + CoA [RHEA:13701]

Not placed at a step:
Other members. Genes: EAT49_03350 (A0A3N2R7E9)
